(S)-3-hydroxy-3-methylglutaryl-CoA degradation in Cryptococcus floricola

Class: Metabolic intermediate metabolism. Proteins placed by automatic annotation (unreviewed entries).

Sub-pathway: acetoacetate from (S)-3-hydroxy-3-methylglutaryl-CoA
Step 1 of 1: hydroxymethylglutaryl-CoA lyase (EC 4.1.3.4). Genes: B9479_003515 (A0A5D3AZP8)
  (3S)-3-hydroxy-3-methylglutaryl-CoA = acetoacetate + acetyl-CoA [RHEA:24404]
